Organism: Arsenicicoccus cauae. Proteins placed by automatic annotation (unreviewed entries).

Sub-pathway: cob(II)yrinate a,c-diamide from precorrin-2 (aerobic route)
Step 9 of 10: hydrogenobyrinic acid a,c-diamide synthase (glutamine-hydrolyzing) (EC 6.3.5.9). Genes: cobB (GGG17_12885, A0A6I3IFM9)
  hydrogenobyrinate + 2 L-glutamine + 2 ATP + 2 H2O = hydrogenobyrinate a,c-diamide + 2 L-glutamate + 2 ADP + 2 phosphate + 2 H(+) [RHEA:12544]

Sub-pathway: cob(II)yrinate a,c-diamide from sirohydrochlorin (anaerobic route)
Step 6 of 10: cobalt-precorrin-5B (C(1))-methyltransferase (EC 2.1.1.195). Genes: cbiD (GGG17_12805, A0A6I3IGH0)
  Co-precorrin-5B + S-adenosyl-L-methionine = Co-precorrin-6A + S-adenosyl-L-homocysteine [RHEA:26285]

Sub-pathway: adenosylcobalamin from cob(II)yrinate a,c-diamide
Step 2 of 7: corrinoid adenosyltransferase (EC 2.5.1.17). Genes: GGG17_09785 (A0A6I3IKP9)
  2 cob(II)yrinate a,c diamide + reduced [electron-transfer flavoprotein] + 2 ATP = 2 adenosylcob(III)yrinate a,c-diamide + 2 triphosphate + oxidized [electron-transfer flavoprotein] + 3 H(+) [RHEA:11528]
  2 cob(II)alamin + reduced [electron-transfer flavoprotein] + 2 ATP = 2 adenosylcob(III)alamin + 2 triphosphate + oxidized [electron-transfer flavoprotein] + 3 H(+) [RHEA:28671]
Step 5 of 7: adenosylcobinamide-phosphate guanylyltransferase (EC 2.7.7.62); adenosylcobinamide kinase (EC 2.7.1.156). Genes: GGG17_12750 (A0A6I3J0G4)
  adenosylcob(III)inamide phosphate + GTP + H(+) = adenosylcob(III)inamide-GDP + diphosphate [RHEA:22712]
  adenosylcob(III)inamide + ATP = adenosylcob(III)inamide phosphate + ADP + H(+) [RHEA:15769]
  adenosylcob(III)inamide + GTP = adenosylcob(III)inamide phosphate + GDP + H(+) [RHEA:15765]
Step 7 of 7: adenosylcobinamide-GDP ribazoletransferase (EC 2.7.8.26). Genes: cobS (GGG17_12745, A0A6I3IME3)
  alpha-ribazole + adenosylcob(III)inamide-GDP = adenosylcob(III)alamin + GMP + H(+) [RHEA:16049]
  alpha-ribazole 5'-phosphate + adenosylcob(III)inamide-GDP = adenosylcob(III)alamin 5'-phosphate + GMP + H(+) [RHEA:23560]

Not placed at a step:
Other members. Genes: cobQ (GGG17_12790, A0A6I3I9G8), GGG17_12810 (A0A6I3IF03), GGG17_12860 (A0A6I3IGH9), cbiN (GGG17_04295, A0A6I3IHT7), cobD (GGG17_12785, A0A6I3IJJ8), cbiE (GGG17_12795, A0A6I3IMF0), cbiM (GGG17_04300, A0A6I3IWG1), cobM (GGG17_12800, A0A6I3J0H2), cobJ (GGG17_12855, A0A6I3J0I1)

Pathway: adenosylcobalamin biosynthesis (cofactor biosynthesis) in Arsenicicoccus cauae.
